One subsystem of 2015348.3 (emmamglass/ProbioticsAndWomensHealth), a genome-scale metabolic model of Burkholderia aenigmatica: 52 reactions and 144 genes.
The model file names no subsystems; reactions are grouped by the subsystem or pathway that their identifiers have in BiGG, VMH, KEGG or MetaCyc, so a group may be only a fragment of its pathway.
The model names genes by KEGG entries, such as acb:A1S_1269. These are probably homologs, not this organism's own genes.

1. Urea-1-carboxylate amidohydrolase, EC 3.5.1.54
   Allophanate + H2O + 3 H+ → 2 CO2 + 2 NH3  (cytosol)
   Genes: acb:A1S_1269 or rle:pRL100433 or ndp:E2C04_14660

2. 1-Pyrroline-4-hydroxy-2-carboxylate aminohydrolase (decyclizing), EC 3.5.4.22
   2,5-Dioxopentanoate + NH3 → 1-Pyrroline-4-hydroxy-2-carboxylate + H2O + H+  (cytosol)
   Genes: ppol:X809_04925 or kbs:EPA93_43780 or bur:Bcep18194_B1895

3. 4-Guanidinobutanamide amidohydrolase, EC 3.5.1.4
   4-Guanidinobutanamide + H2O → 4-Guanidinobutanoate + NH3  (cytosol)
   Genes: bur:Bcep18194_B2503 or lagg:B0E33_10030 or bur:Bcep18194_A3378 or bcon:NL30_23060 or bur:Bcep18194_B1131 or bur:Bcep18194_C7676 or mvq:MYVA_1393 or vei:Veis_0353 or bur:Bcep18194_C6669

4. 4-Guanidinobutanoate amidinohydrolase, EC 3.5.3.7
   H2O + 4-Guanidinobutanoate → Urea + GABA  (cytosol)
   Genes: bac:BamMC406_5173 or bpyr:ABD05_19605

5. ARGINASE-RXN, EC 3.5.3.1
   H2O + L-Arginine ⇌ Ornithine + Urea  (cytosol)
   Genes: bstg:WT74_01420

6. Carbamoyl-phosphate:L-ornithine carbamoyltransferase, EC 2.1.3.3
   Ornithine + Carbamoylphosphate → Citrulline + Phosphate + H+  (cytosol)
   Genes: bsem:WJ12_12830 or rgn:RGna_12855 or csci:HDCHBGLK_00892

7. N-acetyl-L-citrulline amidohydrolase, EC 3.5.1.16
   N-Acetyl-L-citrulline + H2O ⇌ Acetate + Citrulline  (cytosol)
   Genes: parb:CJU94_34170 or bur:Bcep18194_A5256 or bur:Bcep18194_C6994

8. 2-N-acetyl-L-ornithine amidohydrolase, EC 3.5.1.14, 3.5.1.16
   H2O + N-Acetylornithine ⇌ Acetate + Ornithine  (cytosol)
   Genes: parb:CJU94_34170 or bur:Bcep18194_A5256 or bur:Bcep18194_C6994

9. L-Ornithine Ammonia-Lyase (Cyclizing; L-Proline-Forming), EC 4.3.1.12
   Ornithine → L-Proline + NH3  (cytosol)
   Genes: bur:Bcep18194_B2542 or bur:Bcep18194_B2946 or pand:DRB87_13055 or car:cauri_1343 or pde:Pden_1185

10. 1-pyrroline-5-carboxylate reductase, EC 1.5.1.2
   NADP + L-Proline ⇌ NADPH + 2 H+ + 1-Pyrroline-5-carboxylate  (cytosol)
   Genes: bur:Bcep18194_A3816 or pcq:PcP3B5_26850

11. 1-pyrroline-5-carboxylate reductase, EC 1.5.1.2
   NAD + L-Proline ⇌ NADH + 2 H+ + 1-Pyrroline-5-carboxylate  (cytosol)
   Genes: bur:Bcep18194_A3816 or pcq:PcP3B5_26850

12. L-proline:NAD+ 2-oxidoreductase, EC 1.5.1.1
   NAD + L-Proline ⇌ 1-Pyrroline-2-carboxylate + NADH + H+  (cytosol)
   Genes: bur:Bcep18194_B1663

13. L-proline:NADP+ 2-oxidoreductase, EC 1.5.1.1, 1.5.1.21
   NADP + L-Proline ⇌ NADPH + H+ + 1-Pyrroline-2-carboxylate  (cytosol)
   Genes: bur:Bcep18194_B1663

14. Proline Racemase, EC 5.1.1.4
   L-Proline → D-Proline  (cytosol)
   Genes: pcq:PcP3B5_26790 or apra:G3A50_09720 or bur:Bcep18194_B1660 or apra:G3A50_21160 or hdi:HDIA_0807

15. 2-N-acetyl-L-ornithine:L-glutamate N-acetyltransferase, EC 2.3.1.35
   N-Acetylornithine + L-Glutamate ⇌ Ornithine + N-Acetyl-L-glutamate  (cytosol)
   Genes: bcon:NL30_21235

16. Ornithine Decarboxylase, EC 4.1.1.17
   Ornithine + H+ → CO2 + Putrescine  (cytosol)
   Genes: nsh:GXM_10276 or bur:Bcep18194_B2075

17. putrescine:pyruvate aminotransferase, EC 2.6.1.-, 2.6.1.113, 2.6.1.29
   Putrescine + Pyruvate ⇌ 4-Aminobutanal + L-Alanine  (cytosol)
   Genes: bur:Bcep18194_A6344 or smic:SmB9_17400 or bstl:BBJ41_23550 or bcep:APZ15_29010 or bcep:APZ15_16060 or bmec:WJ16_16575 or nar:Saro_2934 or paur:FGL86_02080

18. L-arginine:pyruvate aminotransferase, EC 2.6.1.84
   L-Arginine + Pyruvate ⇌ 2-Oxo-5-guanidinopentanoate + L-Alanine  (cytosol)
   Genes: bpsl:WS57_08055

19. 4-Aminobutyraldehyde:NAD+ oxidoreductase, EC 1.2.1.3
   H2O + NADP + 4-Aminobutanal ⇌ NADPH + 2 H+ + GABA  (cytosol)
   Genes: bstl:BBJ41_29840 or ctt:CtCNB1_3907 or cbw:RR42_s1907 or bur:Bcep18194_A5054 or bxe:Bxe_A0172 or bur:Bcep18194_C6785 or aab:A4R43_30060 or bur:Bcep18194_A5745 or cnc:CNE_BB1p05400 or bcep:APZ15_22865 or bur:Bcep18194_C7546 or cari:FNU76_16185 or sld:T261_0279

20. 1-pyrroline dehydrogenase, EC 1.2.1.-, 1.2.1.19, 1.2.1.3
   H2O + NAD + 4-Aminobutanal ⇌ NADH + 2 H+ + GABA  (cytosol)
   Genes: bstl:BBJ41_29840 or ctt:CtCNB1_3907 or bur:Bcep18194_C7700 or cbw:RR42_s1907 or bur:Bcep18194_A5054 or bxe:Bxe_A0172 or bur:Bcep18194_C6785 or aab:A4R43_30060 or bur:Bcep18194_A5745 or cnc:CNE_BB1p05400 or bcep:APZ15_22865 or bur:Bcep18194_C7546 or cari:FNU76_16185 or sld:T261_0279

21. 4-(Glutamylamino)butanoate amidohydrolase, EC 3.5.1.94
   H2O + gamma-Glutamyl-GABA ⇌ L-Glutamate + GABA  (cytosol)
   Genes: zdf:AN401_15155 or oce:GU3_14520

22. N-Succinyl-L-Glutamate Amidohydrolase, EC 3.5.1.96
   N-Succinyl-L-glutamate + H2O ⇌ L-Glutamate + Succinate  (cytosol)
   Genes: bcon:NL30_09715

23. L-Glutamate 5-semialdehyde:NAD+ oxidoreductase, EC 1.2.1.88, 1.5.1.12
   L-Glutamate5-semialdehyde + H2O + NAD ⇌ NADH + L-Glutamate + 2 H+  (cytosol)
   Genes: apre:CNX65_15635 or doa:AXF15_04990 or bur:Bcep18194_A3294

24. L-erythro-4-Hydroxyglutamate:2-oxoglutarate aminotransferase, EC 2.6.1.1, 2.6.1.23
   (2S,4R)-2-amino-4-hydroxypentanedioate + 2-Oxoglutarate ⇌ (2R)-2-hydroxy-4-oxopentanedioate + L-Glutamate  (cytosol)
   Genes: dpy:BA022_14370 or mema:MMAB1_1916

25. Amino-Acid N-Acetyltransferase, EC 2.3.1.1
   Acetyl-CoA + L-Glutamate → N-Acetyl-L-glutamate + CoA + H+  (cytosol)
   Genes: aex:Astex_3822 or scya:EJ357_30300 or bct:GEM_3497 or apn:Asphe3_03220 or bcon:NL30_21235 or tpr:Tpau_3732 or bur:Bcep18194_A5465 or lab:LA76x_4743 or gog:C1280_13500 or bmj:BMULJ_06264 or daf:Desaf_3425 or pset:THL1_5478 or dsy:DSY1415 or roo:G5S37_06040 or sali:L593_02470 or vro:BSZ04_17510

26. ACETYLGLUTKIN-RXN, EC 2.7.2.8
   ATP + N-Acetyl-L-glutamate ⇌ ADP + n-acetylglutamyl-phosphate  (cytosol)
   Genes: bur:Bcep18194_B2621 or bur:Bcep18194_A6447

27. N-Acetyl-G-Glutamyl-Phosphate Reductase, Irreversible, Mitochondrial, EC 1.2.1.38
   n-acetylglutamyl-phosphate + NADPH + H+ ⇌ 2-Acetamido-5-oxopentanoate + NADP + Phosphate  (cytosol)
   Genes: bcep:APZ15_05125 or bcon:NL30_18145

28. 2-N-acetyl-L-ornithine:2-oxoglutarate 5-aminotransferase, EC 2.6.1.11
   2-Oxoglutarate + N-Acetylornithine ⇌ L-Glutamate + 2-Acetamido-5-oxopentanoate  (cytosol)
   Genes: bur:Bcep18194_A5823

29. ATP-L-glutamate 5-phosphotransferase, EC 2.7.2.11
   ATP + L-Glutamate ⇌ L-Glutamyl 5-phosphate + ADP  (cytosol)
   Genes: bam:Bamb_0487

30. Glutamate-5-Semialdehyde Dehydrogenase, Glyoxysome, EC 1.2.1.41
   NADPH + H+ + L-Glutamyl 5-phosphate → NADP + Phosphate + L-Glutamate5-semialdehyde  (cytosol)
   Genes: bur:Bcep18194_A3743

31. N2-Succinyl-L-Ornithine:2-Oxoglutarate 5-Aminotransferase, EC 2.6.1.13, 2.6.1.81
   2-Oxoglutarate + N2-Succinyl-L-ornithine ⇌ L-Glutamate + N-Succinyl-L-glutamate 5-semialdehyde  (cytosol)
   Genes: bur:Bcep18194_A4291

32. N-Succinyl-L-Glutamate 5-Semialdehyde:Nad+ Oxidoreductase, EC 1.2.1.-, 1.2.1.71
   N-Succinyl-L-glutamate 5-semialdehyde + H2O + NAD ⇌ NADH + 2 H+ + N-Succinyl-L-glutamate  (cytosol)
   Genes: bcon:NL30_09725

33. Acetyl-Coa:Putrescine N-Acetyltransferase, EC 2.3.1.57
   Acetyl-CoA + Putrescine → N-Acetylputrescine + CoA + H+  (cytosol)
   Genes: mesp:C1M53_14135 or hall:LC1Hm_2442 or bced:DM42_1799 or rrd:RradSPS_2327 or hmu:Hmuk_3105 or wci:WS105_0436 or bceo:I35_0114

34. N-Acetylputrescine:oxygen, EC 1.4.3.4
   N-Acetylputrescine + H2O + O2 → N4-Acetylaminobutanal + NH3 + H2O2  (cytosol)
   Genes: aprs:BI364_15560 or sxi:SXIM_49010 or bcn:Bcen_5048 or bcj:BCAM0123 or bub:BW23_6156

35. N4-Acetylaminobutanal:NAD+ oxidoreductase, EC 1.2.1.3
   H2O + NAD + N4-Acetylaminobutanal ⇌ 4-Acetamidobutanoate + NADH + 2 H+  (cytosol)
   Genes: bstl:BBJ41_29840 or ctt:CtCNB1_3907 or cbw:RR42_s1907 or bur:Bcep18194_A5054 or bxe:Bxe_A0172 or bur:Bcep18194_C6785 or aab:A4R43_30060 or bur:Bcep18194_A5745 or cnc:CNE_BB1p05400 or bcep:APZ15_22865 or bur:Bcep18194_C7546 or cari:FNU76_16185 or sld:T261_0279

36. trans-4-Hydroxy-L-proline 2-epimerase, EC 5.1.1.8
   trans-4-Hydroxy-L-proline ⇌ cis-4-Hydroxy-D-proline  (cytosol)
   Genes: bac:BamMC406_3228 or cbot:ATE48_11840 or bcep:APZ15_18350

37. rxn05124, EC 1.4.3.-, 1.4.3.M3
   gamma-L-Glutamylputrescine + H2O + O2 → gamma-glutamyl-gamma-butyraldehyde + NH3 + H2O2  (cytosol)
   Genes: psos:POS17_2917 or bur:Bcep18194_B0802 or reu:Reut_C6399 or bcon:NL30_28085 or avr:B565_0940 or bur:Bcep18194_A3751 or bac:BamMC406_5161 or bcon:NL30_00205 or aql:BXU06_02525 or sacz:AOT14_13760 or bur:Bcep18194_C7678 or bmec:WJ16_28385 or bcep:APZ15_25050 or bcep:APZ15_02910

38. rxn05126, EC 1.2.1.-
   gamma-glutamyl-gamma-butyraldehyde + H2O + NAD ⇌ gamma-Glutamyl-GABA + NADH + 2 H+  (cytosol)
   Genes: bcon:NL30_33910 or bur:Bcep18194_C6645 or bcep:APZ15_02855 or bur:Bcep18194_B1371

39. gamma-glutamyl-gamma aminobutyric acid dehydrogenase, EC 1.2.1.-
   H2O + NADP + gamma-glutamyl-gamma-butyraldehyde ⇌ NADPH + 2 H+ + gamma-Glutamyl-GABA  (cytosol)
   Genes: bcon:NL30_33910 or bur:Bcep18194_C6645 or bcep:APZ15_02855 or bur:Bcep18194_B1371

40. ARGDC, EC 4.1.1.19
   L-Arginine + H+ ⇌ CO2 + Agmatine  (cytosol)
   Genes: bceo:I35_2502 or bur:Bcep18194_B2074

41. Agmatinase, EC 3.5.3.11
   Agmatine + H2O → Urea + Putrescine  (cytosol)
   Genes: bur:Bcep18194_A4379 or bur:Bcep18194_B1147

42. Succinyl-Coa:L-Arginine N2-Succinyltransferase, EC 2.3.1.109
   L-Arginine + Succinyl-CoA → N2-Succinyl-L-arginine + CoA + H+  (cytosol)
   Genes: bur:Bcep18194_A4292 or bur:Bcep18194_A4293

43. N2-Succinyl-L-Arginine Iminohydrolase (Decarboxylating), EC 2.6.1.69, 3.5.3.23
   2 H2O + 2 H+ + N2-Succinyl-L-arginine → N2-Succinyl-L-ornithine + CO2 + 2 NH3  (cytosol)
   Genes: bcon:NL30_09720

44. Creatinine iminohydrolase, EC 3.5.4.1, 3.5.4.21
   Creatinine + H2O + H+ ⇌ N-Methylhydantoin + NH3  (cytosol)
   Genes: bcon:NL30_17745 or sfa:Sfla_2548 or bur:Bcep18194_B0800 or bcon:NL30_17750

45. N-Methylimidazolidine-2,4-dione amidohydrolase (ATP-hydrolysing), EC 3.5.2.14
   N-Methylhydantoin + 2 H2O + ATP → N-Carbamoylsarcosine + ADP + Phosphate + 2 H+  (cytosol)
   Genes: dai:Desaci_2910

46. HPROa, EC 1.5.1.2
   NAD + trans-4-Hydroxy-L-proline ⇌ 3-Hydroxy-L-1-pyrroline-5-carboxylate + NADH + 2 H+  (cytosol)
   Genes: bur:Bcep18194_A3816 or pcq:PcP3B5_26850

47. L-hydroxyproline dehydrogenase (NADP), EC 1.5.1.2
   NADP + trans-4-Hydroxy-L-proline ⇌ NADPH + 2 H+ + 3-Hydroxy-L-1-pyrroline-5-carboxylate  (cytosol)
   Genes: bur:Bcep18194_A3816 or pcq:PcP3B5_26850

48. Creatinine amidohydrolase, EC 3.5.2.10
   Creatinine + H2O ⇌ Creatine  (cytosol)
   Genes: bur:Bcep18194_C7051

49. ARGININE-DEIMINASE-RXN, EC 3.5.3.6
   H2O + L-Arginine → NH3 + Citrulline  (cytosol)
   Genes: bco:Bcell_4186

50. D-Aspartate:2-oxoglutarate aminotransferase, EC 2.6.1.21
   D-Aspartate + 4-Hydroxy-2-oxoglutarate ⇌ Oxaloacetate + 4-Hydroxy-L-glutamate  (cytosol)
   Genes: bur:Bcep18194_A6235

51. L-erythro-4-Hydroxyglutamate:NAD+ oxidoreductase, EC 1.5.1.12, 1.5.99.8
   4-Hydroxy-L-glutamate + NADH + 2 H+ ⇌ L-4-Hydroxyglutamatesemialdehyde + H2O + NAD  (cytosol)
   Genes: apre:CNX65_15635 or doa:AXF15_04990 or bur:Bcep18194_A3294

52. N-Carbamoylputrescine amidohydrolase, EC 3.5.1.53
   N-Carbamoylputrescine + H2O + 2 H+ → CO2 + NH3 + Putrescine  (cytosol)
   Genes: parb:CJU94_34205

Subsystem: Arginine and proline metabolism